1-deoxy-D-xylulose 5-phosphate biosynthesis in Salipiger pallidus

Class: Metabolic intermediate biosynthesis. Proteins placed by automatic annotation (unreviewed entries).

Sub-pathway: 1-deoxy-D-xylulose 5-phosphate from D-glyceraldehyde 3-phosphate and pyruvate
Step 1 of 1: 1-deoxy-D-xylulose-5-phosphate synthase (EC 2.2.1.7). Genes: dxs2 (GCM10011415_34130, A0A8J2ZMS4)
  D-glyceraldehyde 3-phosphate + pyruvate + H(+) = 1-deoxy-D-xylulose 5-phosphate + CO2 [RHEA:12605]
